External stimuli response
Miscanthus sinensis, MapMan bin assignment (PLAZA 5.0)

Identifier: 26
Child terms with annotated genes: External stimuli response > light (91); External stimuli response > symbiont (61); External stimuli response > virus (32); External stimuli response > multi-stress (2); External stimuli response > carbon dioxide (10); External stimuli response > gravity (26); External stimuli response > temperature (33); External stimuli response > drought (4); External stimuli response > salinity (16); External stimuli response > toxic compounds (40); External stimuli response > damage (5); External stimuli response > pathogen (174)

External stimuli response > light (91):
Misin13G091800 Misin01G094800 Misin19G174700 Misin14G159900 Misin06G365900 Misin03G221700 Misin07G202900 Misin15G024400 Misin02G068800 Misin17G247800 Misin17G058000 Misin12G070500 MisinT095900 Misin04G243500 Misin07G040800 Misin13G168600 Misin04G064400 MisinT076200 Misin18G069700 Misin16G240100 Misin03G056800 Misin08G295300 Misin13G197000 Misin09G114200 Misin07G460600
Misin02G135600 Misin07G084700 Misin08G175000 MisinT115700 Misin01G463500 Misin18G212600 Misin18G142200 Misin18G244300 Misin01G426700 Misin02G027800 Misin02G457400 Misin19G247300 Misin04G236800 Misin18G006400 Misin08G089400 Misin19G183100 Misin15G176300 Misin18G186000 Misin10G106300 MisinT054000 Misin04G030200 Misin03G016700 Misin07G506100 Misin01G101700 MisinT444100
Misin02G366700 MisinT524100 Misin12G086900 Misin14G014000 Misin02G221800 Misin01G022800 Misin06G238000 Misin03G216400 Misin03G193700 Misin05G257400 Misin07G324500 Misin19G139000 Misin07G244400 Misin05G374800 Misin05G039200 Misin04G217300 Misin19G194600 Misin02G440100 MisinT429100 Misin06G241900 Misin01G139500 Misin02G081700 Misin18G179000 Misin02G411400 Misin02G089000
Misin07G379100 Misin08G153600 Misin18G216700 MisinT516000 Misin13G176500 Misin01G075000 Misin05G057100 Misin08G256100 Misin11G083100 MisinT496700 Misin01G402800 Misin14G000300 Misin02G017600 MisinT333000 Misin16G124600 Misin01G044400

External stimuli response > symbiont (61):
- Misin01G077100
- Misin01G146100
- Misin01G323700
- Misin01G408100
- Misin01G428000
- Misin01G474100
- Misin01G495500
- Misin02G078600
- Misin02G146800
- Misin02G312300
- Misin02G400500
- Misin02G438900
- Misin02G466500
- Misin02G503800
- Misin03G061300
- Misin03G156800
- Misin03G243900
- Misin03G259300
- Misin03G316400
- Misin04G076000
- Misin04G175400
- Misin04G253000
- Misin04G270000
- Misin04G332000
- Misin04G350600
- Misin04G351200
- Misin05G001400
- Misin05G007500
- Misin05G012000
- Misin05G116000
- Misin05G258500
- Misin05G261100
- Misin06G001000
- Misin06G240000
- Misin06G245300
- Misin06G338900
- Misin07G075500
- Misin07G152400
- Misin09G129300
- Misin10G088000
- Misin11G127800
- Misin11G255700
- Misin12G135000
- Misin12G268000
- Misin13G073500
- Misin14G137200
- Misin15G156600
- Misin15G159100
- Misin16G018800
- Misin16G214100
- Misin17G042100
- Misin17G215800
- Misin18G007600
- Misin18G036400
- Misin18G217200
- Misin18G262600
- Misin19G014300
- Misin19G033200
- Misin19G189900
- Misin19G226200
- MisinT568300

External stimuli response > virus (32):
- MisinT185000
- Misin07G547500
- Misin08G220500
- Misin02G443100
- Misin02G481400
- Misin02G265900
- Misin01G170500
- Misin07G427400
- Misin04G005600
- Misin08G281800
- Misin02G285400
- Misin08G333900
- Misin04G042300
- Misin08G242300
- Misin18G113000
- Misin02G161800
- MisinT313600
- Misin07G491500
- Misin01G487700
- Misin01G295900
- Misin02G265600
- Misin07G445900
- Misin01G273000
- Misin12G158500
- Misin01G275100
- Misin03G035600
- Misin08G283800
- Misin07G493400
- Misin01G447600
- Misin19G115900
- Misin02G485100
- Misin11G157000

External stimuli response > multi-stress (2):
- Misin16G035300
- Misin17G045200

External stimuli response > carbon dioxide (10):
Misin12G270600, Misin18G200900, Misin17G253400, Misin05G236600, Misin01G165200, Misin05G317000, Misin19G210300, Misin02G145500, MisinT247000, Misin16G243600

External stimuli response > gravity (26):
- Misin01G310300
- Misin01G461200
- Misin03G180600
- Misin03G306000
- Misin04G200100
- Misin04G338800
- Misin05G382100
- Misin06G389400
- Misin07G484900
- Misin08G276800
- Misin09G001300
- Misin09G124600
- Misin10G090700
- Misin12G001700
- Misin14G036500
- Misin14G050000
- Misin14G118900
- Misin15G009500
- Misin15G141000
- Misin17G023600
- Misin17G138400
- Misin18G080900
- Misin18G107300
- Misin19G105100
- MisinT304400
- MisinT588500

External stimuli response > temperature (33):
- Misin01G001400
- Misin01G063300
- Misin01G316300
- Misin02G062200
- Misin02G305500
- Misin02G366700
- Misin05G284900
- Misin05G404000
- Misin06G276000
- Misin06G371500
- Misin07G019700
- Misin07G021300
- Misin07G050500
- Misin07G064300
- Misin08G050700
- Misin09G136800
- Misin10G110900
- Misin11G138000
- Misin11G174800
- Misin11G215600
- Misin11G225900
- Misin12G144500
- Misin12G202100
- Misin12G222300
- Misin12G238000
- Misin13G056800
- Misin14G161200
- Misin15G175000
- Misin16G028400
- Misin16G208700
- Misin17G205000
- Misin18G227600
- MisinT050600

External stimuli response > drought (4):
Misin08G267800, Misin07G035600, Misin08G034400, Misin07G495600

External stimuli response > salinity (16):
- Misin06G171100
- Misin15G199200
- Misin08G123300
- Misin16G164200
- Misin05G343300
- Misin03G190400
- MisinT296100
- Misin13G194300
- Misin04G344300
- Misin07G218000
- Misin06G318500
- Misin15G198900
- MisinT075400
- Misin05G234500
- Misin14G146900
- Misin15G167700

External stimuli response > toxic compounds (40):
- Misin17G021500
- Misin18G268200
- Misin01G317200
- Misin19G260000
- Misin14G110500
- Misin07G003100
- Misin06G011400
- Misin02G511100
- Misin06G015000
- Misin08G047600
- Misin10G200000
- Misin02G386400
- Misin16G006500
- Misin01G393600
- Misin01G393200
- Misin19G260100
- Misin01G393100
- Misin17G089800
- Misin18G268100
- Misin07G044900
- Misin16G118000
- Misin16G085900
- Misin01G393400
- Misin15G145000
- Misin02G283400
- MisinT237500
- Misin01G292300
- Misin11G029600
- Misin12G034700
- Misin06G077500
- Misin03G058600
- Misin15G144900
- Misin06G015100
- Misin05G073500
- Misin02G280900
- Misin02G386600
- MisinT013700
- Misin19G260500
- MisinT362300
- MisinT063500

External stimuli response > damage (5):
Misin13G121100, Misin11G229900, Misin12G243600, Misin12G243500, Misin07G296000

External stimuli response > pathogen (174):
Misin01G006700 Misin01G024200 Misin01G025700 Misin01G213600 Misin01G293800 Misin01G298700 Misin01G372600 Misin01G372700 Misin01G389900 Misin01G404200 Misin01G469000 Misin01G494000 Misin01G494500 Misin02G011600 Misin02G013900 Misin02G016300 Misin02G200400 Misin02G282700 Misin02G287700 Misin02G362800 Misin02G362900 Misin02G373100 Misin02G410000 Misin02G451500 Misin02G463900
Misin02G503200 Misin02G505100 Misin02G505900 Misin03G046000 Misin03G067700 Misin03G068000 Misin03G068100 Misin03G068200 Misin03G068300 Misin03G214200 Misin03G222000 Misin03G259900 Misin03G302100 Misin03G321600 Misin03G366500 Misin04G027100 Misin04G055400 Misin04G089000 Misin04G089100 Misin04G089300 Misin04G177500 Misin04G229400 Misin04G234600 Misin04G234700 Misin04G269500
Misin04G325900 Misin04G388400 Misin04G401800 Misin05G034800 Misin05G055000 Misin05G078600 Misin05G080900 Misin05G091600 Misin05G143800 Misin05G305800 Misin05G306000 Misin05G314300 Misin05G399800 Misin06G029500 Misin06G086300 Misin06G087700 Misin06G097000 Misin06G296100 Misin06G296500 Misin06G308400 Misin06G393200 Misin06G409400 Misin07G060700 Misin07G065300 Misin07G127600
Misin07G137600 Misin07G159200 Misin07G159300 Misin07G245600 Misin07G246200 Misin07G326900 Misin07G343800 Misin07G349800 Misin07G356600 Misin07G366600 Misin07G377800 Misin07G380400 Misin07G509300 Misin07G509400 Misin07G509700 Misin07G545000 Misin08G063100 Misin08G066100 Misin08G145000 Misin08G155000 Misin08G169300 Misin08G176300 Misin08G208300 Misin08G208600 Misin08G208800
Misin08G208900 Misin08G209100 Misin08G209200 Misin08G290700 Misin08G293400 Misin08G331600 Misin09G062700 Misin09G130500 Misin09G172600 Misin09G172800 Misin10G056600 Misin11G023300 Misin11G039600 Misin11G053200 Misin11G090800 Misin11G095800 Misin11G214200 Misin11G255500 Misin11G255600 Misin12G029700 Misin12G030000 Misin12G051000 Misin12G092700 Misin12G104000 Misin12G152400
Misin12G202500 Misin12G268200 Misin12G268300 Misin12G268400 Misin13G040900 Misin13G050800 Misin13G079800 Misin13G094900 Misin13G162300 Misin13G168700 Misin13G169000 Misin14G116200 Misin14G119600 Misin14G119800 Misin14G119900 Misin14G127600 Misin14G133100 Misin14G138800 Misin15G130600 Misin15G132100 Misin15G132600 Misin15G132800 Misin15G132900 Misin15G133000 Misin15G133100
Misin15G153100 Misin15G157400 Misin16G007700 Misin16G021200 Misin16G105500 Misin16G120600 Misin16G172200 Misin16G183300 Misin16G183500 Misin17G003100 Misin17G007400 Misin17G007500 Misin17G109300 Misin17G120400 Misin17G174100 Misin17G183700 Misin17G183900 MisinT005100 MisinT033900 MisinT153000 MisinT265800 MisinT351200 MisinT461500 MisinT551400
